Organism: Helianthus annuus
Source: MapMan bin assignment (PLAZA 5.0)

Component TRS120/VAN4 (2):
HanXRQChr01g0030641 HanXRQChr16g0511131

Component TRS130/CLUB (2):
HanXRQChr10g0289491 HanXRQChr13g0386411

Component TRAPPC2L (1):
HanXRQChr03g0080211

Component TRAPPC13 (2):
HanXRQChr01g0003951, HanXRQChr04g0124141

Component TRIPP (2):
HanXRQChr03g0092771, HanXRQChr12g0369801

MapMan bin: Vesicle trafficking > post-Golgi trafficking > vesicle tethering > TRAPP-II complex-specific components
Identifier: 22.3.4.6
Parent bin: Vesicle trafficking > post-Golgi trafficking > vesicle tethering
Child terms with annotated genes: Vesicle trafficking > post-Golgi trafficking > vesicle tethering > TRAPP-II complex-specific components > component TRS120/VAN4 (2); Vesicle trafficking > post-Golgi trafficking > vesicle tethering > TRAPP-II complex-specific components > component TRS130/CLUB (2); Vesicle trafficking > post-Golgi trafficking > vesicle tethering > TRAPP-II complex-specific components > component TRAPPC2L (1); Vesicle trafficking > post-Golgi trafficking > vesicle tethering > TRAPP-II complex-specific components > component TRAPPC13 (2); Vesicle trafficking > post-Golgi trafficking > vesicle tethering > TRAPP-II complex-specific components > plant-specific component TRIPP (2)
